One subsystem of Gut microbiome atlas model msp_1848, a genome-scale metabolic model of unclassified Desulfovibrio (metagenomic species pangenome msp_1848): 4 reactions.
The model file names no subsystems; reactions are grouped by the subsystem or pathway that their identifiers have in BiGG, VMH, KEGG or MetaCyc, so a group may be only a fragment of its pathway.

1. GTP 7,8-8,9-dihydrolase, EC 3.5.4.16
   H2O + GTP → Formamidopyrimidine nucleoside triphosphate  (cytosol)

2. Formamidopyrimidine nucleoside triphosphate 7,8-8,9-dihydrolase, EC 3.5.4.16
   H2O + Formamidopyrimidine nucleoside triphosphate ⇌ Formate + H+ + 2,5-Diaminopyrimidine nucleoside triphosphate  (cytosol)

3. GTP 7,8-8,9-dihydrolase, EC 3.5.4.16, 6.-.-.-
   2,5-Diaminopyrimidine nucleoside triphosphate ⇌ 2,5-Diamino-6-(5'-triphosphoryl-3',4'-trihydroxy-2'-oxopentyl)- amino-4-oxopyrimidine  (cytosol)

4. 2-Amino-4-hydroxy-6-(erythro-1,2,3-trihydroxypropyl), EC 3.5.4.16
   2,5-Diamino-6-(5'-triphosphoryl-3',4'-trihydroxy-2'-oxopentyl)- amino-4-oxopyrimidine → H2O + 7,8-Dihydroneopterin 3'-triphosphate  (cytosol)

Subsystem: Folate biosynthesis